MapMan bin: Carbohydrate metabolism > starch metabolism
Species: Olea europaea
Database: MapMan bin assignment (PLAZA 5.0)
Identifier: 3.2
Parent bin: Carbohydrate metabolism
Child terms with annotated genes: Carbohydrate metabolism > starch metabolism > granule initiation (6); Carbohydrate metabolism > starch metabolism > biosynthesis (20); Carbohydrate metabolism > starch metabolism > degradation (23)

Carbohydrate metabolism > starch metabolism > granule initiation (6):
- Oeu057176.2
- Oeu033132.1
- Oeu053117.1
- Oeu033484.1
- Oeu053686.1
- Oeu011701.1

Carbohydrate metabolism > starch metabolism > biosynthesis (20):
Oeu059242.2, Oeu060989.2, Oeu039526.1, Oeu000145.1, Oeu027855.1, Oeu009904.4, Oeu030326.1, Oeu021506.1, Oeu017921.2, Oeu050986.2, Oeu015751.1, Oeu027856.1, Oeu051208.1, Oeu003486.1, Oeu051893.1, Oeu016836.1, Oeu042856.2, Oeu016933.1, Oeu054738.1, Oeu061215.1

Carbohydrate metabolism > starch metabolism > degradation (23):
- Oeu001997.1
- Oeu007862.1
- Oeu011069.1
- Oeu015013.2
- Oeu016301.1
- Oeu017170.1
- Oeu023149.1
- Oeu027610.1
- Oeu030531.2
- Oeu030790.2
- Oeu032436.1
- Oeu038612.1
- Oeu040122.2
- Oeu043561.1
- Oeu054294.3
- Oeu054427.1
- Oeu054687.1
- Oeu056211.1
- Oeu059837.1
- Oeu060769.1
- Oeu060941.1
- Oeu064748.1
- Oeu064749.1
